A KEGG organism pathway
Organism: Medicago truncatula (barrel medic) (Eukaryotes > Plants > Eudicots > Pea family)
The steps and any description are KEGG's general ones. This genome's genes are matched to them by orthology.

Reaction sequence 1 (genes listed for only part of it):
1) (6Z,9Z,12Z,15Z,18Z,21Z)-Tetracosahexaenoyl-CoA => (2E,6Z,9Z,12Z,15Z,18Z,21Z)-Tetracosaheptaenoyl-CoA. (6Z,9Z,12Z,15Z,18Z,21Z)-Tetracosahexaenoyl-CoA + Oxygen <=> (2E,6Z,9Z,12Z,15Z,18Z,21Z)-Tetracosaheptaenoyl-CoA + Hydrogen peroxide (R07934, EC 1.3.3.6). Catalysed by acyl-CoA oxidase: 11407818, 11435602, 11443699, 25498770, 25501936.
2) (2E,6Z,9Z,12Z,15Z,18Z,21Z)-Tetracosaheptaenoyl-CoA => (3R,6Z,9Z,12Z,15Z,18Z,21Z)-3-Hydroxytetracosahexaenoyl-CoA. Reaction R07935. No gene is listed for this step.
3) (3R,6Z,9Z,12Z,15Z,18Z,21Z)-3-Hydroxytetracosahexaenoyl-CoA => (6Z,9Z,12Z,15Z,18Z,21Z)-3-Oxotetracosahexaenoyl-CoA. Reaction R07936. No gene is listed for this step.
4) (6Z,9Z,12Z,15Z,18Z,21Z)-3-Oxotetracosahexaenoyl-CoA => (4Z,7Z,10Z,13Z,16Z,19Z)-Docosahexaenoyl-CoA. (4Z,7Z,10Z,13Z,16Z,19Z)-Docosahexaenoyl-CoA + Acetyl-CoA <=> CoA + (6Z,9Z,12Z,15Z,18Z,21Z)-3-Oxotetracosahexaenoyl-CoA (R07937, EC 2.3.1.16). Catalysed by acetyl-CoA acyltransferase 1: 11417930, 25483109.
5) New starting compound: (6Z,9Z,12Z,15Z,18Z)-Tetracosapentaenoyl-CoA => (2E,6Z,9Z,12Z,15Z,18Z)-Tetracosahexaenoyl-CoA. (6Z,9Z,12Z,15Z,18Z)-Tetracosapentaenoyl-CoA + Oxygen <=> (2E,6Z,9Z,12Z,15Z,18Z)-Tetracosahexaenoyl-CoA + Hydrogen peroxide (R07950, EC 1.3.3.6). Catalysed by acyl-CoA oxidase: 11407818, 11435602, 11443699, 25498770, 25501936.
6) (2E,6Z,9Z,12Z,15Z,18Z)-Tetracosahexaenoyl-CoA => (3R,6Z,9Z,12Z,15Z,18Z)-3-Hydroxytetracosapentaenoyl-CoA. Reaction R07951. No gene is listed for this step.
7) (3R,6Z,9Z,12Z,15Z,18Z)-3-Hydroxytetracosapentaenoyl-CoA => (6Z,9Z,12Z,15Z,18Z)-3-Oxotetracosapentaenoyl-CoA. Reaction R07952. No gene is listed for this step.
8) (6Z,9Z,12Z,15Z,18Z)-3-Oxotetracosapentaenoyl-CoA => (4Z,7Z,10Z,13Z,16Z)-Docosapentaenoyl-CoA. (4Z,7Z,10Z,13Z,16Z)-Docosapentaenoyl-CoA + Acetyl-CoA <=> CoA + (6Z,9Z,12Z,15Z,18Z)-3-Oxotetracosapentaenoyl-CoA (R07953, EC 2.3.1.16). Catalysed by acetyl-CoA acyltransferase 1: 11417930, 25483109.

Further reactions:
- (4Z,7Z,10Z,13Z,16Z,19Z)-Docosahexaenoyl-CoA => (4Z,7Z,10Z,13Z,16Z,19Z)-Docosahexaenoic acid. (4Z,7Z,10Z,13Z,16Z,19Z)-Docosahexaenoyl-CoA + H2O <=> CoA + (4Z,7Z,10Z,13Z,16Z,19Z)-Docosahexaenoic acid (R08180, EC 3.1.2.2). Catalysed by acyl-coenzyme A thioesterase 1/2/4: 25498897, 25500882.
- Palmitoyl-CoA => Hexadecanoic acid. Palmitoyl-CoA + H2O <=> CoA + Hexadecanoic acid (R01274, EC 3.1.2.2). Catalysed by acyl-coenzyme A thioesterase 1/2/4: 25498897, 25500882.
- Octadecanoyl-[acyl-carrier protein] => Oleoyl-[acyl-carrier protein]. Octadecanoyl-[acyl-carrier protein] + 2 Reduced ferredoxin + Oxygen + 2 H+ <=> Oleoyl-[acyl-carrier protein] + 2 Oxidized ferredoxin + 2 H2O (R03370, EC 1.14.19.2). Catalysed by acyl-[acyl-carrier protein] desaturase: 11413317, 11413449, 11415358, 11422210, 11446234, 25482407, 25489755.
- 3-Oxostearoyl-CoA + NADPH + H+ => NADP+ + 3-Hydroxyoctadecanoyl-CoA. 3-Oxostearoyl-CoA + NADPH + H+ <=> 3-Hydroxyoctadecanoyl-CoA + NADP+ (R07759, EC 1.1.1.330). Catalysed by 17beta-estradiol 17-dehydrogenase / very-long-chain 3-oxoacyl-CoA reductase: 112420434, 11415003, 11418091, 25501816.
- 3-Hydroxyoctadecanoyl-CoA => (2E)-Octadecenoyl-CoA. 3-Hydroxyoctadecanoyl-CoA <=> (2E)-Octadecenoyl-CoA + H2O (R07760, EC 4.2.1.134). Catalysed by very-long-chain (3R)-3-hydroxyacyl-CoA dehydratase: 11406472, 25502888.
- NADPH + H+ + (2E)-Octadecenoyl-CoA => Stearoyl-CoA. (2E)-Octadecenoyl-CoA + NADPH + H+ <=> Stearoyl-CoA + NADP+ (R07761, EC 1.3.1.93). Catalysed by very-long-chain enoyl-CoA reductase: 11430621.
- Oleoyl-CoA => (9Z)-Octadecenoic acid. Oleoyl-CoA + H2O <=> CoA + (9Z)-Octadecenoic acid (R08176, EC 3.1.2.2). Catalysed by acyl-coenzyme A thioesterase 1/2/4: 25498897, 25500882.
- Links Oleoyl-CoA and Linoleoyl-CoA. Oleoyl-CoA + 2 Ferrocytochrome b5 + Oxygen + 2 H+ <=> Linoleoyl-CoA + 2 Ferricytochrome b5 + 2 H2O (R11043, EC 1.14.19.6). Catalysed by omega-6 fatty acid desaturase / acyl-lipid omega-6 desaturase (Delta-12 desaturase): 11444765, 25483518, 25485564.
- gamma-Linolenoyl-CoA => (6Z,9Z,12Z)-Octadecatrienoic acid. gamma-Linolenoyl-CoA + H2O <=> CoA + (6Z,9Z,12Z)-Octadecatrienoic acid (R08181, EC 3.1.2.2). Catalysed by acyl-coenzyme A thioesterase 1/2/4: 25498897, 25500882.
- Linoleoyl-CoA => Linoleate. Linoleoyl-CoA + H2O <=> CoA + Linoleate (R08177, EC 3.1.2.2). Catalysed by acyl-coenzyme A thioesterase 1/2/4: 25498897, 25500882.
- (9Z,12Z,15Z)-Octadecatrienoyl-CoA => (9Z,12Z,15Z)-Octadecatrienoic acid. (9Z,12Z,15Z)-Octadecatrienoyl-CoA + H2O <=> CoA + (9Z,12Z,15Z)-Octadecatrienoic acid (R08178, EC 3.1.2.2). Catalysed by acyl-coenzyme A thioesterase 1/2/4: 25498897, 25500882.
- Stearoyl-CoA => Octadecanoic acid. Stearoyl-CoA + H2O <=> CoA + Octadecanoic acid (R08174, EC 3.1.2.2). Catalysed by acyl-coenzyme A thioesterase 1/2/4: 25498897, 25500882.
- Eicosanoyl-CoA => Icosanoic acid. Eicosanoyl-CoA + H2O <=> CoA + Icosanoic acid (R08175, EC 3.1.2.2). Catalysed by acyl-coenzyme A thioesterase 1/2/4: 25498897, 25500882.
- (5Z,8Z,11Z,14Z,17Z)-Icosapentaenoyl-CoA => (5Z,8Z,11Z,14Z,17Z)-Icosapentaenoic acid. (5Z,8Z,11Z,14Z,17Z)-Icosapentaenoyl-CoA + H2O <=> CoA + (5Z,8Z,11Z,14Z,17Z)-Icosapentaenoic acid (R08179, EC 3.1.2.2). Catalysed by acyl-coenzyme A thioesterase 1/2/4: 25498897, 25500882.
- 8,11,14-Eicosatrienoyl-CoA => Dihomo-gamma-linolenate. 8,11,14-Eicosatrienoyl-CoA + H2O <=> CoA + Dihomo-gamma-linolenate (R08182, EC 3.1.2.2). Catalysed by acyl-coenzyme A thioesterase 1/2/4: 25498897, 25500882.
- Arachidonyl-CoA => Arachidonate. Arachidonyl-CoA + H2O <=> CoA + Arachidonate (R08183, EC 3.1.2.2). Catalysed by acyl-coenzyme A thioesterase 1/2/4: 25498897, 25500882.

The pathway described above: Biosynthesis of unsaturated fatty acids - Medicago truncatula (barrel medic)
KEGG pathway mtr01040
Class: Metabolism > Lipid metabolism

Modules complete in this genome:
- Fatty acid elongation in endoplasmic reticulum (M00415)
